Polypeptide chain elongation in Flavobacterium micromati

Class: Protein biosynthesis. Proteins placed by automatic annotation (unreviewed entries).

Other members. Genes: efp (SAMN05444372_105107, A0A1M5JBC7)
